One subsystem of KBase model GCF_000007345.1, a genome-scale metabolic model of Methanosarcina acetivorans C2A: 3 reactions.
The model file names no subsystems; reactions are grouped by the subsystem or pathway that their identifiers have in BiGG, VMH, KEGG or MetaCyc, so a group may be only a fragment of its pathway.

1. Fatty acid oxidation (double bond on odd num. carbon), peroxisomal
   8 NADH + 9 Acetyl-CoA + 7 H2O2 + 9 H+ → 8 H2O + 8 NAD + 7 O2 + 8 CoA + Octadecenoyl-CoA  (cytosol)

2. Acetyl-CoA:acetyl-CoA C-acetyltransferase, EC 2.3.1.9
   2 Acetyl-CoA → CoA + Acetoacetyl-CoA  (cytosol)

3. Fatty acid oxidation (double bond on odd num. carbon), peroxisomal
   6 NADH + 7 Acetyl-CoA + 5 H2O2 + 7 H+ → 6 H2O + 6 NAD + 5 O2 + 6 CoA + Tetradecenoyl-CoA  (cytosol)

Subsystem: Fatty Acid Degradation